MapMan bin: Protein translocation > nucleus > nucleocytoplasmic transport > nuclear pore complex (NPC) > outer ring > scaffold nucleoporin (RAE1)
Species: Aegilops tauschii
Database: MapMan bin assignment (PLAZA 5.0)
Identifier: 23.5.1.1.1.9
Parent bin: Protein translocation > nucleus > nucleocytoplasmic transport > nuclear pore complex (NPC) > outer ring

Genes assigned to this bin (2):
- AET1Gv20067900
- AET3Gv20561400
